# Pentose and glucuronate interconversions - Candidatus Planktophila versatilis
KEGG pathway pvs00040
Organism: Candidatus Planktophila versatilis (Prokaryotes > Bacteria > Actinomycetota > Planktophila)
Projected from a reference pathway through KEGG orthologs, so not all of it need apply to this organism.
Class: Metabolism > Carbohydrate metabolism

Reactions
UDP-glucose <=> UDP-glucuronate. UDP-glucose + H2O + 2 NAD+ <=> UDP-glucuronate + 2 NADH + 2 H+ (R00286, EC 1.1.1.22). Catalysed by UDPglucose 6-dehydrogenase: A1sIA79_05040.
L-Xylulose <=> L-Xylulose 1-phosphate. ATP + L-Xylulose <=> ADP + L-Xylulose 1-phosphate (R01902, EC 2.7.1.5). Catalysed by rhamnulokinase: A1sIA79_06470.
L-Xylulose <=> L-Lyxose (R01906, EC 5.3.1.-). Catalysed by L-rhamnose isomerase / sugar isomerase: A1sIA79_06460.
2-Dehydro-3-deoxy-D-gluconate <=> (4S)-4,6-Dihydroxy-2,5-dioxohexanoate. 2-Dehydro-3-deoxy-D-gluconate + NAD+ <=> (4S)-4,6-Dihydroxy-2,5-dioxohexanoate + NADH + H+ (R01542, EC 1.1.1.127). Catalysed by 2-dehydro-3-deoxy-D-gluconate 5-dehydrogenase: A1sIA79_06500.
D-Ribulose 5-phosphate <=> D-Xylulose 5-phosphate (R01529, EC 5.1.3.1). Catalysed by ribulose-phosphate 3-epimerase: A1sIA79_03320.
L-Arabinose <=> L-Ribulose (R01761, EC 5.3.1.4). Catalysed by L-arabinose isomerase: A1sIA79_06540.
